Organism: Spiribacter aquaticus. Proteins placed by automatic annotation (unreviewed entries).

Sub-pathway: L-leucine from 3-methyl-2-oxobutanoate
Step 1 of 4: 2-isopropylmalate synthase (EC 2.3.3.13). Genes: leuA (FPL11_05705, A0A557RK70)
  3-methyl-2-oxobutanoate + acetyl-CoA + H2O = (2S)-2-isopropylmalate + CoA + H(+) [RHEA:21524]
Step 2 of 4: 3-isopropylmalate dehydratase (EC 4.2.1.33). Genes: leuD (FPL11_07675, A0A557RH76), leuC (FPL11_07670, A0A557RHX3)
  (2R,3S)-3-isopropylmalate = (2S)-2-isopropylmalate [RHEA:32287]
Step 3 of 4: 3-isopropylmalate dehydrogenase (EC 1.1.1.85). Genes: leuB (FPL11_07680, A0A557RHA9)
  (2R,3S)-3-isopropylmalate + NAD(+) = 4-methyl-2-oxopentanoate + CO2 + NADH [RHEA:32271]
Step 4 of 4: branched-chain-amino-acid transaminase (EC 2.6.1.42). Genes: ilvE (FPL11_01580, A0A557RMK9)
  L-isoleucine + 2-oxoglutarate = (S)-3-methyl-2-oxopentanoate + L-glutamate [RHEA:24801]
  L-valine + 2-oxoglutarate = 3-methyl-2-oxobutanoate + L-glutamate [RHEA:24813]
  L-leucine + 2-oxoglutarate = 4-methyl-2-oxopentanoate + L-glutamate [RHEA:18321]

Pathway: L-leucine biosynthesis (amino-acid biosynthesis) in Spiribacter aquaticus.
